Biosynthesis of various plant secondary metabolites - Ectopseudomonas hydrolytica
KEGG pathway phf00999
Organism: Ectopseudomonas hydrolytica (Prokaryotes > Bacteria > other Gammaproteobacteria > Ectopseudomonas)
Genes are placed on KEGG's reference pathway by orthology. The organism may not use every step.
Only part of this genome's gene assignments is listed here.
Class: Metabolism > Biosynthesis of other secondary metabolites

## Reactions
* L-Methionine => S-Adenosyl-L-methionine. Orthophosphate + Diphosphate + S-Adenosyl-L-methionine <=> ATP + L-Methionine + H2O (R00177, EC 2.5.1.6). Catalysed by S-adenosylmethionine synthetase: metK (NLY38_02195).
* cis-beta-D-Glucosyl-2-hydroxycinnamate => cis-2-Hydroxycinnamate. cis-beta-D-Glucosyl-2-hydroxycinnamate + H2O <=> cis-2-Hydroxycinnamate + D-Glucose (R04998, EC 3.2.1.21). Catalysed by beta-glucosidase: bglX (NLY38_18945).
* 3-Dehydroshikimate => 3,5-Dehydroshikimate. 3-Dehydroshikimate + NADP+ <=> 3,5-Dehydroshikimate + NADPH + H+ (R12885, EC 1.1.1.25). Catalysed by shikimate dehydrogenase: aroE (NLY38_00290).
